Regulon: AC233943.1_FG002 targets (part 1 of 3)
Species: Zea mays
Database: PlantRegMap
Family: LBD
Method: promoter scan with the factor's binding motif, no further support

Genes with the motif in their promoter (4658):
AC149818.2_FG004 AC149818.2_FG009 AC149828.2_FG004 AC149829.2_FG002 AC149829.2_FG004 AC150739.3_FG001 AC155434.2_FG001 AC165171.2_FG002 AC177893.3_FG003 AC182482.3_FG003 AC182617.3_FG001 AC182627.2_FG003 AC182831.3_FG004 AC183372.4_FG006 AC183950.2_FG002 AC183950.2_FG004 AC184133.3_FG001 AC184169.3_FG001 AC184764.3_FG003 AC184771.4_FG003 AC184789.4_FG002 AC184836.3_FG002 AC185415.3_FG005 AC185487.4_FG001 AC185500.3_FG001
AC185593.3_FG003 AC185611.3_FG001 AC185655.3_FG004 AC186164.3_FG001 AC186195.4_FG001 AC186408.5_FG005 AC186412.4_FG011 AC186424.4_FG009 AC186524.3_FG006 AC186563.4_FG004 AC186577.3_FG006 AC186585.4_FG002 AC186613.4_FG003 AC186656.4_FG012 AC186663.3_FG006 AC186667.3_FG007 AC187088.3_FG002 AC187099.5_FG005 AC187209.5_FG003 AC187243.3_FG005 AC187560.5_FG003 AC187782.4_FG009 AC187800.4_FG003 AC187843.3_FG010 AC187870.3_FG002
AC188718.3_FG005 AC188722.3_FG002 AC189883.3_FG002 AC190480.1_FG007 AC190496.1_FG002 AC190498.1_FG007 AC190544.2_FG004 AC190560.2_FG002 AC190589.2_FG002 AC190609.3_FG002 AC190609.3_FG003 AC190634.1_FG005 AC190636.3_FG005 AC190643.4_FG011 AC190701.3_FG001 AC190744.2_FG010 AC190751.4_FG008 AC190792.2_FG006 AC190885.4_FG006 AC190913.3_FG002 AC190934.3_FG003 AC190978.3_FG007 AC190985.3_FG006 AC191067.3_FG005 AC191071.3_FG001
AC191107.4_FG001 AC191246.3_FG004 AC191251.3_FG005 AC191264.3_FG002 AC191279.2_FG001 AC191279.2_FG003 AC191539.4_FG001 AC191577.3_FG004 AC191686.3_FG002 AC191692.3_FG001 AC191704.3_FG007 AC191782.3_FG001 AC192177.3_FG008 AC192204.3_FG005 AC192244.3_FG007 AC193479.2_FG002 AC193499.3_FG004 AC193499.3_FG007 AC193500.3_FG003 AC193591.3_FG001 AC193592.3_FG001 AC193625.3_FG008 AC193625.3_FG010 AC193632.2_FG002 AC193745.3_FG002
AC194022.3_FG014 AC194031.3_FG002 AC194072.3_FG005 AC194136.3_FG001 AC194158.3_FG005 AC194172.3_FG008 AC194264.3_FG006 AC194341.4_FG004 AC194355.3_FG002 AC194356.3_FG002 AC194428.3_FG007 AC194828.3_FG004 AC194852.3_FG007 AC194940.3_FG001 AC195058.3_FG003 AC195147.3_FG008 AC195154.3_FG004 AC195220.3_FG003 AC195260.2_FG007 AC195340.3_FG001 AC195389.3_FG001 AC195860.3_FG006 AC195914.2_FG002 AC195946.3_FG003 AC195957.3_FG003
AC195980.2_FG004 AC196025.3_FG002 AC196025.3_FG008 AC196025.3_FG009 AC196025.3_FG010 AC196025.3_FG012 AC196025.3_FG013 AC196065.3_FG001 AC196170.2_FG003 AC196432.3_FG007 AC196489.3_FG002 AC196642.4_FG003 AC196779.3_FG003 AC196961.2_FG004 AC197013.3_FG003 AC197029.3_FG001 AC197056.3_FG002 AC197124.3_FG004 AC197150.3_FG003 AC197246.3_FG003 AC197340.3_FG003 AC197377.3_FG001 AC197699.3_FG003 AC197705.4_FG004 AC197705.4_FG006
AC197764.4_FG003 AC198122.3_FG002 AC198206.5_FG001 AC198352.4_FG005 AC198357.3_FG002 AC198398.3_FG003 AC198414.2_FG001 AC198506.3_FG001 AC198509.3_FG004 AC198518.3_FG002 AC198518.3_FG003 AC198518.3_FG005 AC198597.4_FG001 AC198699.3_FG004 AC198700.2_FG004 AC198743.3_FG008 AC198773.3_FG003 AC198871.3_FG002 AC198995.3_FG003 AC199005.2_FG003 AC199054.3_FG007 AC199379.4_FG008 AC199517.4_FG001 AC199517.4_FG006 AC199526.5_FG001
AC199771.4_FG001 AC199777.3_FG001 AC199911.5_FG001 AC199956.4_FG003 AC200038.4_FG011 AC200065.5_FG009 AC200099.4_FG006 AC200117.3_FG004 AC200124.3_FG005 AC200143.3_FG003 AC200171.2_FG001 AC200234.3_FG001 AC200234.3_FG006 AC200725.4_FG003 AC200881.4_FG007 AC201798.4_FG005 AC201995.4_FG001 AC202069.3_FG002 AC202073.4_FG001 AC202076.3_FG009 AC202129.3_FG001 AC202172.3_FG004 AC202384.4_FG009 AC202417.5_FG002 AC202432.3_FG006
AC202435.3_FG001 AC202439.3_FG006 AC202534.2_FG007 AC202561.3_FG007 AC202567.4_FG004 AC202900.3_FG001 AC202911.3_FG002 AC203148.3_FG005 AC203159.3_FG009 AC203159.3_FG010 AC203173.3_FG001 AC203363.3_FG007 AC203365.3_FG004 AC203394.3_FG004 AC203761.3_FG002 AC203777.3_FG001 AC203831.3_FG002 AC203847.3_FG009 AC203862.4_FG002 AC203909.3_FG007 AC203925.3_FG002 AC203956.3_FG004 AC203966.5_FG003 AC203989.4_FG001 AC204007.3_FG008
AC204048.3_FG002 AC204060.3_FG010 AC204277.3_FG006 AC204325.3_FG003 AC204352.3_FG012 AC204377.3_FG001 AC204437.3_FG004 AC204539.4_FG003 AC204573.3_FG015 AC204662.3_FG005 AC204710.4_FG003 AC204711.3_FG002 AC204763.2_FG001 AC204821.3_FG004 AC204845.3_FG008 AC205012.3_FG002 AC205060.2_FG002 AC205122.4_FG007 AC205155.3_FG001 AC205173.3_FG001 AC205269.3_FG003 AC205320.3_FG004 AC205331.3_FG004 AC205376.4_FG003 AC205413.4_FG002
AC205471.4_FG007 AC205471.4_FG008 AC205490.4_FG004 AC205502.4_FG004 AC205532.3_FG001 AC205695.3_FG008 AC205703.4_FG001 AC205703.4_FG010 AC205735.3_FG006 AC205888.4_FG004 AC206165.3_FG007 AC206166.3_FG002 AC206168.2_FG003 AC206184.4_FG002 AC206199.3_FG001 AC206199.3_FG005 AC206259.3_FG002 AC206273.3_FG004 AC206503.3_FG001 AC206519.2_FG002 AC206611.3_FG003 AC206638.3_FG007 AC206638.3_FG015 AC206698.2_FG002 AC206788.3_FG015
AC206898.3_FG006 AC206968.3_FG001 AC207080.3_FG005 AC207107.4_FG001 AC207189.4_FG002 AC207260.3_FG004 AC207309.3_FG007 AC207454.3_FG004 AC207546.3_FG004 AC207628.4_FG009 AC207740.3_FG005 AC207814.3_FG003 AC207888.3_FG009 AC208126.3_FG001 AC208337.2_FG003 AC208338.3_FG010 AC208434.3_FG007 AC208436.3_FG007 AC208577.3_FG005 AC208892.3_FG005 AC208916.3_FG003 AC209029.2_FG002 AC209073.3_FG002 AC209169.3_FG007 AC209208.3_FG003
AC209215.4_FG006 AC209242.3_FG003 AC209257.4_FG003 AC209257.4_FG006 AC209332.3_FG011 AC209636.2_FG003 AC209718.1_FG009 AC209784.3_FG011 AC209819.3_FG007 AC209877.3_FG002 AC209962.3_FG004 AC209971.4_FG003 AC209973.3_FG001 AC210003.2_FG015 AC210013.4_FG005 AC210013.4_FG007 AC210013.4_FG009 AC210013.4_FG014 AC210013.4_FG016 AC210013.4_FG019 AC210046.4_FG002 AC210169.3_FG002 AC210193.4_FG002 AC210199.4_FG003 AC210211.3_FG006
AC210593.3_FG001 AC210834.4_FG005 AC210834.4_FG006 AC210834.4_FG009 AC210834.4_FG011 AC210834.4_FG012 AC210834.4_FG013 AC210892.4_FG006 AC210949.4_FG003 AC210961.3_FG005 AC211152.4_FG007 AC211178.3_FG004 AC211253.3_FG002 AC211325.4_FG003 AC211347.4_FG006 AC211352.3_FG001 AC211357.4_FG002 AC211471.3_FG002 AC211514.2_FG003 AC211577.3_FG002 AC211652.4_FG001 AC211756.4_FG001 AC211891.4_FG001 AC211972.4_FG003 AC211996.4_FG002
AC212023.4_FG004 AC212068.4_FG005 AC212244.4_FG004 AC212286.3_FG007 AC212323.4_FG005 AC212323.4_FG007 AC212394.4_FG010 AC212570.3_FG006 AC212574.4_FG002 AC212576.4_FG001 AC212747.3_FG005 AC212823.4_FG003 AC212835.3_FG001 AC212859.3_FG008 AC212976.3_FG003 AC212979.2_FG006 AC213463.3_FG002 AC213621.5_FG002 AC213621.5_FG004 AC213668.4_FG008 AC213846.4_FG003 AC213884.3_FG002 AC214051.3_FG003 AC214139.3_FG008 AC214145.2_FG002
AC214257.4_FG002 AC214267.3_FG004 AC214267.3_FG010 AC214502.2_FG009 AC214503.3_FG004 AC214503.3_FG008 AC214507.3_FG001 AC214524.3_FG002 AC214613.3_FG003 AC214635.3_FG005 AC214635.3_FG006 AC214641.2_FG002 AC214648.3_FG001 AC214648.3_FG005 AC214744.3_FG004 AC214771.3_FG002 AC215198.3_FG002 AC215260.3_FG001 AC215290.3_FG002 AC215607.3_FG004 AC215871.3_FG002 AC215875.3_FG001 AC216247.3_FG001 AC216251.3_FG001 AC216722.2_FG003
AC216815.3_FG004 AC216871.3_FG001 AC216872.3_FG002 AC216891.3_FG004 AC217121.3_FG007 AC217264.3_FG001 AC217264.3_FG005 AC217295.3_FG005 AC217351.3_FG010 AC217374.3_FG001 AC217385.3_FG009 AC217415.3_FG001 AC217415.3_FG004 AC217560.3_FG001 AC217842.3_FG001 AC217887.3_FG003 AC217887.3_FG004 AC217910.3_FG006 AC218002.3_FG001 AC218092.3_FG003 AC218152.3_FG005 AC218457.2_FG008 AC218457.2_FG013 AC218940.2_FG004 AC218972.3_FG001
AC218998.2_FG003 AC219006.2_FG006 AC219020.4_FG001 AC219190.3_FG002 AC220972.3_FG001 AC225354.2_FG004 AC225555.3_FG005 AC225555.3_FG007 AC225718.2_FG006 AC226199.2_FG002 AC226227.2_FG004 AC226248.1_FG002 AC226320.1_FG002 AC226552.2_FG002 AC226736.2_FG002 AC230011.2_FG001 AC230013.2_FG002 AC230020.1_FG002 AC230023.2_FG006 AC231180.2_FG006 AC231604.1_FG001 AC231755.1_FG010 AC232393.1_FG009 AC233751.1_FG002 AC233850.1_FG001
AC233850.1_FG002 AC233851.1_FG008 AC233853.1_FG003 AC233864.1_FG002 AC233864.1_FG009 AC233865.1_FG003 AC233870.1_FG003 AC233871.1_FG003 AC233880.1_FG006 AC233887.1_FG005 AC233894.1_FG005 AC233899.1_FG002 AC233904.1_FG002 AC233910.1_FG010 AC233949.1_FG004 AC233953.1_FG004 AC233953.1_FG005 AC233959.1_FG003 AC233966.1_FG003 AC233967.1_FG001 AC233979.1_FG008 AC233979.1_FG011 AC234152.1_FG002 AC234152.1_FG007 AC234154.1_FG008
AC234158.1_FG005 AC234185.1_FG004 AC234185.1_FG007 AC234187.1_FG003 AC234199.1_FG001 AC234202.1_FG005 AC234203.1_FG004 AC234513.1_FG005 AC234520.1_FG005 AC234521.1_FG004 AC234521.1_FG006 AC234524.1_FG005 AC234526.1_FG005 AC234575.1_FG003 AC234575.1_FG008 AC235535.1_FG001 AC235539.1_FG001 AC235543.1_FG003 AC235547.1_FG005 AC235548.1_FG002 AF466202.2_FG012 AF546187.1_FG010 AF546187.1_FG012 an1 AY530952.1_FG001
AY542798.1_FG003 CNR3 CNR7 DAO EF517601.1_FG007 EF517601.1_FG014 fea3 GRMZM2G000014 GRMZM2G000035 GRMZM2G000124 GRMZM2G000129 GRMZM2G000261 GRMZM2G000376 GRMZM2G000427 GRMZM2G000431 GRMZM2G000448 GRMZM2G000453 GRMZM2G000510 GRMZM2G000566 GRMZM2G000586 GRMZM2G000632 GRMZM2G000652 GRMZM2G000710 GRMZM2G000777 GRMZM2G001088
GRMZM2G001106 GRMZM2G001160 GRMZM2G001421 GRMZM2G001444 GRMZM2G001500 GRMZM2G001668 GRMZM2G001777 GRMZM2G001799 GRMZM2G001853 GRMZM2G001905 GRMZM2G001938 GRMZM2G001956 GRMZM2G001981 GRMZM2G002002 GRMZM2G002010 GRMZM2G002023 GRMZM2G002055 GRMZM2G002361 GRMZM2G002396 GRMZM2G002529 GRMZM2G002569 GRMZM2G002630 GRMZM2G002646 GRMZM2G002830 GRMZM2G002851
GRMZM2G002950 GRMZM2G002959 GRMZM2G002999 GRMZM2G003057 GRMZM2G003096 GRMZM2G003186 GRMZM2G003252 GRMZM2G003514 GRMZM2G003551 GRMZM2G003565 GRMZM2G003648 GRMZM2G003734 GRMZM2G003814 GRMZM2G003869 GRMZM2G003875 GRMZM2G003916 GRMZM2G003937 GRMZM2G003984 GRMZM2G004006 GRMZM2G004090 GRMZM2G004207 GRMZM2G004211 GRMZM2G004276 GRMZM2G004352 GRMZM2G004414
GRMZM2G004468 GRMZM2G004480 GRMZM2G004534 GRMZM2G004582 GRMZM2G004690 GRMZM2G004736 GRMZM2G004752 GRMZM2G004888 GRMZM2G004917 GRMZM2G004932 GRMZM2G004946 GRMZM2G005000 GRMZM2G005013 GRMZM2G005024 GRMZM2G005163 GRMZM2G005170 GRMZM2G005293 GRMZM2G005552 GRMZM2G005715 GRMZM2G005732 GRMZM2G005844 GRMZM2G005909 GRMZM2G005990 GRMZM2G006121 GRMZM2G006197
GRMZM2G006234 GRMZM2G006252 GRMZM2G006293 GRMZM2G006429 GRMZM2G006562 GRMZM2G006620 GRMZM2G006714 GRMZM2G006716 GRMZM2G006763 GRMZM2G006830 GRMZM2G007157 GRMZM2G007249 GRMZM2G007369 GRMZM2G007647 GRMZM2G007675 GRMZM2G007695 GRMZM2G007715 GRMZM2G007791 GRMZM2G007834 GRMZM2G007885 GRMZM2G007981 GRMZM2G007997 GRMZM2G008029 GRMZM2G008032 GRMZM2G008064
GRMZM2G008095 GRMZM2G008159 GRMZM2G008252 GRMZM2G008367 GRMZM2G008556 GRMZM2G008642 GRMZM2G008651 GRMZM2G008665 GRMZM2G008710 GRMZM2G008751 GRMZM2G008773 GRMZM2G009048 GRMZM2G009083 GRMZM2G009188 GRMZM2G009253 GRMZM2G009323 GRMZM2G009368 GRMZM2G009448 GRMZM2G009478 GRMZM2G009506 GRMZM2G009544 GRMZM2G009546 GRMZM2G009593 GRMZM2G009624 GRMZM2G009715
GRMZM2G009732 GRMZM2G009876 GRMZM2G010044 GRMZM2G010075 GRMZM2G010149 GRMZM2G010315 GRMZM2G010362 GRMZM2G010384 GRMZM2G010406 GRMZM2G010494 GRMZM2G010539 GRMZM2G010551 GRMZM2G010831 GRMZM2G011101 GRMZM2G011269 GRMZM2G011303 GRMZM2G011347 GRMZM2G011404 GRMZM2G011469 GRMZM2G011483 GRMZM2G011559 GRMZM2G011662 GRMZM2G011667 GRMZM2G011832 GRMZM2G011862
GRMZM2G011928 GRMZM2G011951 GRMZM2G012031 GRMZM2G012044 GRMZM2G012156 GRMZM2G012233 GRMZM2G012242 GRMZM2G012397 GRMZM2G012399 GRMZM2G012404 GRMZM2G012546 GRMZM2G012584 GRMZM2G012814 GRMZM2G012861 GRMZM2G012923 GRMZM2G013010 GRMZM2G013016 GRMZM2G013114 GRMZM2G013236 GRMZM2G013318 GRMZM2G013398 GRMZM2G013457 GRMZM2G013524 GRMZM2G013607 GRMZM2G013712
GRMZM2G013783 GRMZM2G013814 GRMZM2G013855 GRMZM2G013960 GRMZM2G013970 GRMZM2G014005 GRMZM2G014022 GRMZM2G014091 GRMZM2G014170 GRMZM2G014387 GRMZM2G014551 GRMZM2G014560 GRMZM2G014618 GRMZM2G014672 GRMZM2G014770 GRMZM2G014788 GRMZM2G014789 GRMZM2G014793 GRMZM2G014832 GRMZM2G014934 GRMZM2G014951 GRMZM2G015289 GRMZM2G015295 GRMZM2G015324 GRMZM2G015344
GRMZM2G015355 GRMZM2G015401 GRMZM2G015509 GRMZM2G015654 GRMZM2G015739 GRMZM2G015784 GRMZM2G015804 GRMZM2G015861 GRMZM2G015880 GRMZM2G015881 GRMZM2G015902 GRMZM2G015908 GRMZM2G015925 GRMZM2G015967 GRMZM2G016079 GRMZM2G016212 GRMZM2G016232 GRMZM2G016281 GRMZM2G016521 GRMZM2G016637 GRMZM2G016997 GRMZM2G017013 GRMZM2G017022 GRMZM2G017110 GRMZM2G017197
GRMZM2G017237 GRMZM2G017257 GRMZM2G017337 GRMZM2G017365 GRMZM2G017429 GRMZM2G017522 GRMZM2G017533 GRMZM2G017536 GRMZM2G017550 GRMZM2G017584 GRMZM2G017634 GRMZM2G017685 GRMZM2G017739 GRMZM2G017789 GRMZM2G017792 GRMZM2G017869 GRMZM2G018006 GRMZM2G018030 GRMZM2G018044 GRMZM2G018074 GRMZM2G018105 GRMZM2G018223 GRMZM2G018447 GRMZM2G018472 GRMZM2G018487
GRMZM2G018523 GRMZM2G018595 GRMZM2G018607 GRMZM2G018666 GRMZM2G018757 GRMZM2G018771 GRMZM2G018775 GRMZM2G018885 GRMZM2G018926 GRMZM2G018974 GRMZM2G019106 GRMZM2G019173 GRMZM2G019183 GRMZM2G019236 GRMZM2G019393 GRMZM2G019404 GRMZM2G019443 GRMZM2G019515 GRMZM2G019578 GRMZM2G019583 GRMZM2G019673 GRMZM2G019686 GRMZM2G019744 GRMZM2G019746 GRMZM2G019974
GRMZM2G020096 GRMZM2G020098 GRMZM2G020196 GRMZM2G020255 GRMZM2G020357 GRMZM2G020548 GRMZM2G020574 GRMZM2G020610 GRMZM2G020666 GRMZM2G020676 GRMZM2G020728 GRMZM2G020738 GRMZM2G020805 GRMZM2G020814 GRMZM2G020828 GRMZM2G020840 GRMZM2G020864 GRMZM2G020998 GRMZM2G021194 GRMZM2G021289 GRMZM2G021299 GRMZM2G021480 GRMZM2G021589 GRMZM2G021619 GRMZM2G021896
GRMZM2G022052 GRMZM2G022120 GRMZM2G022229 GRMZM2G022514 GRMZM2G022606 GRMZM2G022619 GRMZM2G022651 GRMZM2G022730 GRMZM2G022897 GRMZM2G022904 GRMZM2G022915 GRMZM2G022947 GRMZM2G023049 GRMZM2G023190 GRMZM2G023220 GRMZM2G023232 GRMZM2G023237 GRMZM2G023242 GRMZM2G023257 GRMZM2G023436 GRMZM2G023769 GRMZM2G023983 GRMZM2G023999 GRMZM2G024051 GRMZM2G024310
GRMZM2G024389 GRMZM2G024395 GRMZM2G024437 GRMZM2G024527 GRMZM2G024571 GRMZM2G024641 GRMZM2G024686 GRMZM2G024827 GRMZM2G024973 GRMZM2G025037 GRMZM2G025048 GRMZM2G025078 GRMZM2G025105 GRMZM2G025157 GRMZM2G025200 GRMZM2G025264 GRMZM2G025342 GRMZM2G025429 GRMZM2G025518 GRMZM2G025855 GRMZM2G025875 GRMZM2G025959 GRMZM2G026151 GRMZM2G026229 GRMZM2G026258
GRMZM2G026333 GRMZM2G026388 GRMZM2G026447 GRMZM2G026562 GRMZM2G026580 GRMZM2G026724 GRMZM2G026758 GRMZM2G026802 GRMZM2G026952 GRMZM2G027007 GRMZM2G027041 GRMZM2G027115 GRMZM2G027166 GRMZM2G027219 GRMZM2G027232 GRMZM2G027344 GRMZM2G027522 GRMZM2G027546 GRMZM2G027627 GRMZM2G027638 GRMZM2G027723 GRMZM2G027726 GRMZM2G027862 GRMZM2G027914 GRMZM2G028004
GRMZM2G028005 GRMZM2G028086 GRMZM2G028366 GRMZM2G028676 GRMZM2G028700 GRMZM2G028758 GRMZM2G028794 GRMZM2G028821 GRMZM2G028855 GRMZM2G028870 GRMZM2G028945 GRMZM2G029514 GRMZM2G029552 GRMZM2G029609 GRMZM2G029623 GRMZM2G029798 GRMZM2G029833 GRMZM2G029850 GRMZM2G030038 GRMZM2G030118 GRMZM2G030241 GRMZM2G030259 GRMZM2G030263 GRMZM2G030293 GRMZM2G030347
GRMZM2G030646 GRMZM2G030814 GRMZM2G030823 GRMZM2G031053 GRMZM2G031065 GRMZM2G031169 GRMZM2G031298 GRMZM2G031308 GRMZM2G031370 GRMZM2G031398 GRMZM2G031461 GRMZM2G031580 GRMZM2G031586 GRMZM2G031591 GRMZM2G031620 GRMZM2G031660 GRMZM2G031718 GRMZM2G031719 GRMZM2G031733 GRMZM2G031788 GRMZM2G031859 GRMZM2G031876 GRMZM2G031917 GRMZM2G031941 GRMZM2G031991
GRMZM2G032042 GRMZM2G032163 GRMZM2G032252 GRMZM2G032282 GRMZM2G032351 GRMZM2G032419 GRMZM2G032537 GRMZM2G032684 GRMZM2G032742 GRMZM2G032751 GRMZM2G032759 GRMZM2G032847 GRMZM2G032856 GRMZM2G032878 GRMZM2G032887 GRMZM2G033014 GRMZM2G033086 GRMZM2G033138 GRMZM2G033219 GRMZM2G033228 GRMZM2G033478 GRMZM2G033570 GRMZM2G033612 GRMZM2G033665 GRMZM2G033724
GRMZM2G033746 GRMZM2G034206 GRMZM2G034271 GRMZM2G034276 GRMZM2G034300 GRMZM2G034342 GRMZM2G034383 GRMZM2G034385 GRMZM2G034421 GRMZM2G034428 GRMZM2G034442 GRMZM2G034471 GRMZM2G034573 GRMZM2G034575 GRMZM2G034737 GRMZM2G034943 GRMZM2G035023 GRMZM2G035098 GRMZM2G035103 GRMZM2G035170 GRMZM2G035285 GRMZM2G035298 GRMZM2G035574 GRMZM2G035651 GRMZM2G035741
GRMZM2G035820 GRMZM2G035826 GRMZM2G035848 GRMZM2G035928 GRMZM2G035996 GRMZM2G035999 GRMZM2G036019 GRMZM2G036368 GRMZM2G036388 GRMZM2G036534 GRMZM2G036634 GRMZM2G036703 GRMZM2G036708 GRMZM2G036720 GRMZM2G036832 GRMZM2G036912 GRMZM2G037043 GRMZM2G037064 GRMZM2G037113 GRMZM2G037164 GRMZM2G037215 GRMZM2G037314 GRMZM2G037327 GRMZM2G037378 GRMZM2G037420
GRMZM2G037472 GRMZM2G037505 GRMZM2G037644 GRMZM2G037882 GRMZM2G037923 GRMZM2G038001 GRMZM2G038152 GRMZM2G038224 GRMZM2G038281 GRMZM2G038375 GRMZM2G038501 GRMZM2G038532 GRMZM2G038827 GRMZM2G038835 GRMZM2G038855 GRMZM2G038880 GRMZM2G038964 GRMZM2G038982 GRMZM2G039094 GRMZM2G039322 GRMZM2G039385 GRMZM2G039505 GRMZM2G039746 GRMZM2G039776 GRMZM2G039826
GRMZM2G039878 GRMZM2G039919 GRMZM2G039961 GRMZM2G039968 GRMZM2G039974 GRMZM2G039983 GRMZM2G040121 GRMZM2G040158 GRMZM2G040296 GRMZM2G040300 GRMZM2G040309 GRMZM2G040349 GRMZM2G040397 GRMZM2G040446 GRMZM2G040613 GRMZM2G040627 GRMZM2G040664 GRMZM2G040679 GRMZM2G040702 GRMZM2G040743 GRMZM2G040811 GRMZM2G040828 GRMZM2G040840 GRMZM2G040871 GRMZM2G040911
GRMZM2G040917 GRMZM2G040933 GRMZM2G040970 GRMZM2G040995 GRMZM2G041050 GRMZM2G041055 GRMZM2G041141 GRMZM2G041231 GRMZM2G041262 GRMZM2G041317 GRMZM2G041544 GRMZM2G041636 GRMZM2G041732 GRMZM2G041774 GRMZM2G041959 GRMZM2G042107 GRMZM2G042253 GRMZM2G042443 GRMZM2G042477 GRMZM2G042543 GRMZM2G042602 GRMZM2G042607 GRMZM2G042838 GRMZM2G042981 GRMZM2G043030
GRMZM2G043056 GRMZM2G043127 GRMZM2G043141 GRMZM2G043150 GRMZM2G043250 GRMZM2G043353 GRMZM2G043383 GRMZM2G043394 GRMZM2G043602 GRMZM2G043724 GRMZM2G043737 GRMZM2G043776 GRMZM2G043862 GRMZM2G043893 GRMZM2G043943 GRMZM2G043955 GRMZM2G043958 GRMZM2G044060 GRMZM2G044236 GRMZM2G044237 GRMZM2G044273 GRMZM2G044343 GRMZM2G044423 GRMZM2G044493 GRMZM2G044550
GRMZM2G044740 GRMZM2G044800 GRMZM2G044818 GRMZM2G044834 GRMZM2G044848 GRMZM2G044856 GRMZM2G045259 GRMZM2G045268 GRMZM2G045280 GRMZM2G045294 GRMZM2G045314 GRMZM2G045319 GRMZM2G045421 GRMZM2G045433 GRMZM2G045452 GRMZM2G045580 GRMZM2G045638 GRMZM2G045854 GRMZM2G045981 GRMZM2G046011 GRMZM2G046024 GRMZM2G046111 GRMZM2G046264 GRMZM2G046286 GRMZM2G046288
GRMZM2G046355 GRMZM2G046392 GRMZM2G046407 GRMZM2G046436 GRMZM2G046472 GRMZM2G046498 GRMZM2G046558 GRMZM2G046583 GRMZM2G046885 GRMZM2G046966 GRMZM2G047021 GRMZM2G047128 GRMZM2G047129 GRMZM2G047131 GRMZM2G047164 GRMZM2G047208 GRMZM2G047214 GRMZM2G047298 GRMZM2G047308 GRMZM2G047310 GRMZM2G047321 GRMZM2G047347 GRMZM2G047362 GRMZM2G047422 GRMZM2G047448
GRMZM2G047457 GRMZM2G047637 GRMZM2G047774 GRMZM2G047788 GRMZM2G047949 GRMZM2G047969 GRMZM2G048012 GRMZM2G048305 GRMZM2G048455 GRMZM2G048537 GRMZM2G048553 GRMZM2G048644 GRMZM2G048651 GRMZM2G048697 GRMZM2G048919 GRMZM2G049025 GRMZM2G049091 GRMZM2G049159 GRMZM2G049288 GRMZM2G049372 GRMZM2G049390 GRMZM2G049608 GRMZM2G049613 GRMZM2G049693 GRMZM2G049893
GRMZM2G049902 GRMZM2G049921 GRMZM2G050177 GRMZM2G050234 GRMZM2G050309 GRMZM2G050325 GRMZM2G050384 GRMZM2G050412 GRMZM2G050697 GRMZM2G050833 GRMZM2G050939 GRMZM2G051042 GRMZM2G051522 GRMZM2G051677 GRMZM2G051697 GRMZM2G051753 GRMZM2G051756 GRMZM2G051758 GRMZM2G051806 GRMZM2G051836 GRMZM2G051866 GRMZM2G051894 GRMZM2G051932 GRMZM2G052034 GRMZM2G052067
GRMZM2G052241 GRMZM2G052255 GRMZM2G052268 GRMZM2G052277 GRMZM2G052279 GRMZM2G052323 GRMZM2G052515 GRMZM2G052621 GRMZM2G052701 GRMZM2G052935 GRMZM2G053037 GRMZM2G053066 GRMZM2G053117 GRMZM2G053236 GRMZM2G053273 GRMZM2G053384 GRMZM2G053531 GRMZM2G053588 GRMZM2G053764 GRMZM2G053803 GRMZM2G053882 GRMZM2G053890 GRMZM2G054007 GRMZM2G054012 GRMZM2G054130
GRMZM2G054224 GRMZM2G054267 GRMZM2G054309 GRMZM2G054341 GRMZM2G054481 GRMZM2G054537 GRMZM2G054653 GRMZM2G054678 GRMZM2G054689 GRMZM2G054900 GRMZM2G055018 GRMZM2G055025 GRMZM2G055054 GRMZM2G055070 GRMZM2G055180 GRMZM2G055276 GRMZM2G055334 GRMZM2G055464 GRMZM2G055489 GRMZM2G055527 GRMZM2G055566 GRMZM2G055657 GRMZM2G055678 GRMZM2G055768 GRMZM2G055785
GRMZM2G055973 GRMZM2G056079 GRMZM2G056256 GRMZM2G056350 GRMZM2G056369 GRMZM2G056505 GRMZM2G056569 GRMZM2G056629 GRMZM2G056773 GRMZM2G056977 GRMZM2G056988 GRMZM2G056989 GRMZM2G057006 GRMZM2G057140 GRMZM2G057184 GRMZM2G057186 GRMZM2G057247 GRMZM2G057258 GRMZM2G057416 GRMZM2G057451 GRMZM2G057483 GRMZM2G057618 GRMZM2G057623 GRMZM2G057637 GRMZM2G057753
GRMZM2G057823 GRMZM2G058120 GRMZM2G058244 GRMZM2G058276 GRMZM2G058336 GRMZM2G058366 GRMZM2G058370 GRMZM2G058410 GRMZM2G058414 GRMZM2G058450 GRMZM2G058481 GRMZM2G058491 GRMZM2G058496 GRMZM2G058511 GRMZM2G058525 GRMZM2G058531 GRMZM2G058588 GRMZM2G058595 GRMZM2G058632 GRMZM2G058690 GRMZM2G058734 GRMZM2G058884 GRMZM2G058948 GRMZM2G058954 GRMZM2G059020
GRMZM2G059083 GRMZM2G059260 GRMZM2G059266 GRMZM2G059302 GRMZM2G059365 GRMZM2G059663 GRMZM2G059753 GRMZM2G059877 GRMZM2G060106 GRMZM2G060167 GRMZM2G060373 GRMZM2G060383 GRMZM2G060451 GRMZM2G060516 GRMZM2G060544 GRMZM2G060561 GRMZM2G060583 GRMZM2G060732 GRMZM2G060811 GRMZM2G060822 GRMZM2G060834 GRMZM2G060837 GRMZM2G060896 GRMZM2G060986 GRMZM2G061023
GRMZM2G061084 GRMZM2G061105 GRMZM2G061257 GRMZM2G061292 GRMZM2G061439 GRMZM2G061542 GRMZM2G061609 GRMZM2G061783 GRMZM2G061812 GRMZM2G061890 GRMZM2G062076 GRMZM2G062186 GRMZM2G062199 GRMZM2G062357 GRMZM2G062416 GRMZM2G062458 GRMZM2G062476 GRMZM2G062552 GRMZM2G062554 GRMZM2G062641 GRMZM2G062654 GRMZM2G062716 GRMZM2G062826 GRMZM2G062953 GRMZM2G063025
GRMZM2G063192 GRMZM2G063220 GRMZM2G063355 GRMZM2G063363 GRMZM2G063420 GRMZM2G063498 GRMZM2G063657 GRMZM2G063880 GRMZM2G063988 GRMZM2G064089 GRMZM2G064124 GRMZM2G064159 GRMZM2G064212 GRMZM2G064390 GRMZM2G064406 GRMZM2G064584 GRMZM2G064590 GRMZM2G064597 GRMZM2G064601 GRMZM2G064657 GRMZM2G064744 GRMZM2G064767 GRMZM2G064949 GRMZM2G064951 GRMZM2G065021
GRMZM2G065210 GRMZM2G065225 GRMZM2G065245 GRMZM2G065268 GRMZM2G065461 GRMZM2G065532 GRMZM2G065593 GRMZM2G065868 GRMZM2G065908 GRMZM2G066020 GRMZM2G066029 GRMZM2G066047 GRMZM2G066051 GRMZM2G066142 GRMZM2G066165 GRMZM2G066169 GRMZM2G066248 GRMZM2G066362 GRMZM2G066400 GRMZM2G066413 GRMZM2G066551 GRMZM2G066555 GRMZM2G066716 GRMZM2G066735 GRMZM2G066759
GRMZM2G066805 GRMZM2G066867 GRMZM2G066876 GRMZM2G066902 GRMZM2G066932 GRMZM2G066950 GRMZM2G066961 GRMZM2G066981 GRMZM2G067329 GRMZM2G067370 GRMZM2G067408 GRMZM2G067417 GRMZM2G067450 GRMZM2G067489 GRMZM2G067508 GRMZM2G067520 GRMZM2G067630 GRMZM2G067642 GRMZM2G067734 GRMZM2G067735 GRMZM2G067946 GRMZM2G067964 GRMZM2G067992 GRMZM2G068158 GRMZM2G068239
GRMZM2G068336 GRMZM2G068455 GRMZM2G068471 GRMZM2G068476 GRMZM2G068701 GRMZM2G068862 GRMZM2G068952 GRMZM2G068967 GRMZM2G068973 GRMZM2G068989 GRMZM2G069146 GRMZM2G069174 GRMZM2G069254 GRMZM2G069274 GRMZM2G069316 GRMZM2G069454 GRMZM2G069500 GRMZM2G069630 GRMZM2G069664 GRMZM2G069676 GRMZM2G069736 GRMZM2G069765 GRMZM2G069922 GRMZM2G069970 GRMZM2G069976
GRMZM2G070034 GRMZM2G070138 GRMZM2G070273 GRMZM2G070371 GRMZM2G070381 GRMZM2G070429 GRMZM2G070442 GRMZM2G070444 GRMZM2G070515 GRMZM2G070520 GRMZM2G070542 GRMZM2G070553 GRMZM2G070649 GRMZM2G070713 GRMZM2G070744 GRMZM2G070912 GRMZM2G071089 GRMZM2G071100 GRMZM2G071253 GRMZM2G071304 GRMZM2G071307 GRMZM2G071330 GRMZM2G071333 GRMZM2G071347 GRMZM2G071654
